Menaquinone biosynthesis in Acidothermus cellulolyticus 11B ATCC 43068

Genome GCF_000015025.1 (Actinomycetota); 8 of 12 orthologous groups present.

- MenH, 2-succinyl-6-hydroxy-2,4-cyclohexadiene-1-carboxylate synthase (COG0596; EC 4.2.99.20): ACEL_RS00355 (WP_011718906.1, 540 aa), ACEL_RS03445 (WP_041834920.1, 260 aa), ACEL_RS09190 (WP_011720613.1, 366 aa), ACEL_RS10275 (WP_011720825.1, 308 aa), ACEL_RS11240 (WP_011718883.1, 301 aa)
  5-enolpyruvoyl-6-hydroxy-2-succinyl-cyclohex-3-ene-1-carboxylate = (1R,6R)-6-hydroxy-2-succinyl-cyclohexa-2,4-diene-1-carboxylate + pyruvate
- MenE/FadK, O-succinylbenzoic acid-CoA ligase (COG0318; EC 6.2.1.26): ACEL_RS06130 (WP_011720027.1, 1004 aa)
  2-succinylbenzoate + ATP + CoA = 2-succinylbenzoyl-CoA + AMP + diphosphate
- FadM, 1,4-dihydroxy-2-naphthoyl-CoA hydrolase (COG0824; EC 3.1.2.28): ACEL_RS08315 (WP_041835028.1, 142 aa)
  1,4-dihydroxy-2-naphthoyl-CoA + H2O = 1,4-dihydroxy-2-naphthoate + CoA + H(+)
- MenA, 1,4-dihydroxy-2-naphthoate polyprenyltransferase (COG1575; EC 2.5.1.74): ACEL_RS00785 (WP_011718989.1, 346 aa)
  an all-trans-polyprenyl diphosphate + 1,4-dihydroxy-2-naphthoate + H(+) = a 2-demethylmenaquinol + CO2 + diphosphate
- MqnA, Chorismate dehydratase (COG1427; EC 4.2.1.151): ACEL_RS01355 (WP_011719098.1, 280 aa)
  chorismate = 3-[(1-carboxyvinyl)-oxy]benzoate + H2O
- Add, 6-amino-6-deoxyfutalosine deaminase (COG1816; EC 3.5.4.40): ACEL_RS01370 (WP_202943388.1, 345 aa)
  6-amino-6-deoxyfutalosine + H2O + H(+) = futalosine + NH4(+)
- MtnN, Futalosine hydrolase (COG0775; EC 3.2.2.26): ACEL_RS00560 (WP_011718946.1, 244 aa), ACEL_RS08755 (WP_011720533.1, 232 aa)
  futalosine + H2O = dehypoxanthine futalosine + hypoxanthine
- MqnD, 1,4-dihydroxy-6-naphtoate synthase (COG2107; EC 4.1.-.-): ACEL_RS00555 (WP_011718945.1, 304 aa)
Not found in this genome: MenF (COG1169), MenD (COG1165), MenC (COG1441), MenB (COG0447)
